A KEGG organism pathway
Organism: Lysinibacillus pakistanensis (Prokaryotes > Bacteria > Bacilli > Lysinibacillus)
Projected from a reference pathway through KEGG orthologs, so not all of it need apply to this organism.

[Reaction sequence 1]
1. L-Ornithine <=> L-Glutamate 5-semialdehyde. L-Ornithine + 2-Oxoglutarate <=> L-Glutamate 5-semialdehyde + L-Glutamate (R00667, EC 2.6.1.13). Catalysed by ornithine--oxo-acid transaminase: GDS87_18920.
2. L-Glutamate 5-semialdehyde <=> (S)-1-Pyrroline-5-carboxylate. L-Glutamate 5-semialdehyde <=> (S)-1-Pyrroline-5-carboxylate + H2O (R03314). Non-enzymatic.
3. (S)-1-Pyrroline-5-carboxylate <=> L-Proline. L-Proline + NAD+ <=> (S)-1-Pyrroline-5-carboxylate + NADH + H+ (R01248, EC 1.5.1.2). Catalysed by pyrroline-5-carboxylate reductase: proC (GDS87_14405), proC (GDS87_15825). Alternatively: L-Proline + NADP+ <=> (S)-1-Pyrroline-5-carboxylate + NADPH + H+ (R01251, EC 1.5.1.2). Catalysed by pyrroline-5-carboxylate reductase: proC.
4. L-Proline => (S)-1-Pyrroline-5-carboxylate. L-Proline + Quinone <=> (S)-1-Pyrroline-5-carboxylate + Hydroquinone (R01253, EC 1.5.5.2). Catalysed by proline dehydrogenase: GDS87_06390, GDS87_21445, GDS87_22610.

[Reaction sequence 2]
1. L-Glutamate => L-Glutamyl 5-phosphate. ATP + L-Glutamate <=> ADP + L-Glutamyl 5-phosphate (R00239, EC 2.7.2.11). Catalysed by glutamate 5-kinase: GDS87_09110.
2. L-Glutamyl 5-phosphate => L-Glutamate 5-semialdehyde. L-Glutamate 5-semialdehyde + Orthophosphate + NADP+ <=> L-Glutamyl 5-phosphate + NADPH + H+ (R03313, EC 1.2.1.41). Catalysed by glutamate-5-semialdehyde dehydrogenase: GDS87_09105.
3. L-Glutamate 5-semialdehyde <=> (S)-1-Pyrroline-5-carboxylate. L-Glutamate 5-semialdehyde <=> (S)-1-Pyrroline-5-carboxylate + H2O (R03314). Non-enzymatic.
4. (S)-1-Pyrroline-5-carboxylate <=> L-Proline. Reaction R01251 (proC), as in step 3 of reaction sequence 1.

[Reaction sequence 3 (genes listed for only part of it)]
1. L-Arginine => Agmatine. L-Arginine <=> Agmatine + CO2 (R00566, EC 4.1.1.19). Catalysed by arginine decarboxylase: GDS87_04475.
2. Agmatine => Putrescine. Agmatine + H2O <=> Putrescine + Urea (R01157, EC 3.5.3.11). Catalysed by agmatinase: speB (GDS87_02665).
3. New starting compound: S-Adenosyl-L-methionine => S-Adenosylmethioninamine. Reaction R00178. No gene is listed for this step.
4. S-Adenosylmethioninamine + Putrescine => Spermidine. Reaction R01920. No gene is listed for this step.

[Further reactions]
* N4-Acetylaminobutanal => 4-Acetamidobutanoate. N4-Acetylaminobutanal + NAD+ + H2O <=> 4-Acetamidobutanoate + NADH + H+ (R05050, EC 1.2.1.3). Catalysed by aldehyde dehydrogenase (NAD+): GDS87_04010, GDS87_09885.
* L-Glutamate 5-semialdehyde => L-Glutamate. L-Glutamate 5-semialdehyde + NADP+ + H2O <=> L-Glutamate + NADPH + H+ (R13148, EC 1.2.1.88). Catalysed by 1-pyrroline-5-carboxylate dehydrogenase: pruA (GDS87_01280), pruA (GDS87_06380), pruA (GDS87_14860), pruA (GDS87_18925).
* L-Arginine => L-Ornithine. L-Arginine + H2O <=> L-Ornithine + Urea (R00551, EC 3.5.3.1). Catalysed by arginase: rocF (GDS87_08445), rocF (GDS87_23225).
* N(omega)-Hydroxyarginine => Nitric oxide. 2 N(omega)-Hydroxyarginine + Reduced flavodoxin + 2 Oxygen <=> 2 L-Citrulline + 2 Nitric oxide + Oxidized flavodoxin + 2 H2O (R11713, EC 1.14.14.47). Catalysed by nitric-oxide synthase, bacterial: GDS87_01420.
* L-Arginine => N(omega)-Hydroxyarginine. 2 L-Arginine + 2 Reduced flavodoxin + 2 Oxygen <=> 2 N(omega)-Hydroxyarginine + 2 Oxidized flavodoxin + 2 H2O (R11712, EC 1.14.14.47). Catalysed by nitric-oxide synthase, bacterial: GDS87_01420.
* 4-Aminobutyraldehyde => 4-Aminobutanoate. 4-Aminobutyraldehyde + NADP+ + H2O <=> 4-Aminobutanoate + NADPH + H+ (R01986, EC 1.2.1.3). Catalysed by aldehyde dehydrogenase (NAD+): GDS87_04010, GDS87_09885.
* 4-Aminobutyraldehyde => 4-Aminobutanoate. 4-Aminobutyraldehyde + NAD+ + H2O <=> 4-Aminobutanoate + NADH + H+ (R02549, EC 1.2.1.3). Catalysed by aldehyde dehydrogenase (NAD+): GDS87_04010, GDS87_09885.
* Putrescine => N-Acetylputrescine. Acetyl-CoA + Putrescine <=> CoA + N-Acetylputrescine (R01154, EC 2.3.1.57). Catalysed by diamine N-acetyltransferase: GDS87_08245, GDS87_22850.
* Putrescine => 4-Aminobutyraldehyde. Putrescine + Pyruvate <=> 4-Aminobutyraldehyde + L-Alanine (R08714, EC 2.6.1.113). Catalysed by putrescine---pyruvate transaminase: GDS87_06495.
* Agmatine => N1-[(S)-3-amino-3-carboxypropyl]agmatine. N1-[(S)-3-amino-3-carboxypropyl]agmatine + NADP+ + H2O <=> Agmatine + L-Aspartate 4-semialdehyde + NADPH + H+ (R13291, EC 1.5.1.55). Catalysed by carboxyaminopropylagmatine dehydrogenase: GDS87_15010.
* N1-[(S)-3-amino-3-carboxypropyl]agmatine => N1-(3-Aminopropyl)agmatine. N1-[(S)-3-amino-3-carboxypropyl]agmatine <=> N1-(3-Aminopropyl)agmatine + CO2 (R13284, EC 4.1.1.127). Catalysed by carboxyaminopropylagmatine decarboxylase: nspC (GDS87_15015).
* N-Methylhydantoin <=> N-Carbamoylsarcosine. ATP + N-Methylhydantoin + 2 H2O <=> ADP + Orthophosphate + N-Carbamoylsarcosine (R03187, EC 3.5.2.14). Catalysed by N-methylhydantoinase A: GDS87_06505, GDS87_09045; N-methylhydantoinase B: GDS87_06510, GDS87_09050.
* L-Glutamate 5-semialdehyde => L-Glutamate. L-Glutamate 5-semialdehyde + NAD+ + H2O <=> L-Glutamate + NADH + H+ (R00245, EC 1.2.1.88). Catalysed by 1-pyrroline-5-carboxylate dehydrogenase: pruA.
* (S)-1-Pyrroline-5-carboxylate => L-Glutamate. (S)-1-Pyrroline-5-carboxylate + NAD+ + 2 H2O <=> L-Glutamate + NADH + H+ (R00707, EC 1.2.1.88). Catalysed by 1-pyrroline-5-carboxylate dehydrogenase: pruA.
* L-1-Pyrroline-3-hydroxy-5-carboxylate => Hydroxyproline. Hydroxyproline + NAD+ <=> L-1-Pyrroline-3-hydroxy-5-carboxylate + NADH + H+ (R03291, EC 1.5.1.2). Catalysed by pyrroline-5-carboxylate reductase: proC.
* L-1-Pyrroline-3-hydroxy-5-carboxylate => Hydroxyproline. Hydroxyproline + NADP+ <=> L-1-Pyrroline-3-hydroxy-5-carboxylate + NADPH + H+ (R03293, EC 1.5.1.2). Catalysed by pyrroline-5-carboxylate reductase: proC.
* L-4-Hydroxyglutamate semialdehyde => L-erythro-4-Hydroxyglutamate. L-erythro-4-Hydroxyglutamate + NADH + H+ <=> L-4-Hydroxyglutamate semialdehyde + NAD+ + H2O (R05051, EC 1.2.1.88). Catalysed by 1-pyrroline-5-carboxylate dehydrogenase: pruA.
* L-erythro-4-Hydroxyglutamate => (4R)-4-Hydroxy-2-oxoglutarate. L-erythro-4-Hydroxyglutamate + 2-Oxoglutarate <=> (4R)-4-Hydroxy-2-oxoglutarate + L-Glutamate (R05052, EC 2.6.1.1). Catalysed by aspartate aminotransferase: GDS87_07915.
* L-erythro-4-Hydroxyglutamate => (4R)-4-Hydroxy-2-oxoglutarate. D-Aspartate + (4R)-4-Hydroxy-2-oxoglutarate <=> Oxaloacetate + L-erythro-4-Hydroxyglutamate (R05053, EC 2.6.1.21). Catalysed by D-alanine transaminase: dat (GDS87_18310).
* L-1-Pyrroline-3-hydroxy-5-carboxylate => L-erythro-4-Hydroxyglutamate. L-1-Pyrroline-3-hydroxy-5-carboxylate + NAD+ + 2 H2O <=> L-erythro-4-Hydroxyglutamate + NADH + H+ (R04444, EC 1.2.1.88). Catalysed by 1-pyrroline-5-carboxylate dehydrogenase: pruA.
* L-1-Pyrroline-3-hydroxy-5-carboxylate => L-erythro-4-Hydroxyglutamate. L-1-Pyrroline-3-hydroxy-5-carboxylate + NADP+ + 2 H2O <=> L-erythro-4-Hydroxyglutamate + NADPH + H+ (R04445, EC 1.2.1.88). Catalysed by 1-pyrroline-5-carboxylate dehydrogenase: pruA.
* Peptide => L-Proline. Peptide + H2O <=> L-Proline + Peptide (R00135, EC 3.4.11.5). Catalysed by proline iminopeptidase: GDS87_13425.

Name of this pathway: Arginine and proline metabolism - Lysinibacillus pakistanensis
KEGG pathway lpak00330
Class: Metabolism > Amino acid metabolism

[Modules complete in this genome]
* Proline biosynthesis, glutamate => proline (M00015)
* Proline degradation, proline => glutamate (M00970)
* Proline metabolism (M00972)
